Homologous recombination - Vreelandella titanicae
KEGG pathway htt03440
Organism: Vreelandella titanicae (Prokaryotes > Bacteria > other Gammaproteobacteria > Vreelandella)
Genes are placed on KEGG's reference pathway by orthology. The organism may not use every step.
Only part of this genome's gene assignments is listed here.
Class: Genetic Information Processing > Replication and repair

Homologous recombination (HR) is essential for the accurate repair of DNA double-strand breaks (DSBs), potentially lethal lesions. HR takes place in the late S-G2 phase of the cell cycle and involves the generation of a single-stranded region of DNA, followed by strand invasion, formation of a Holliday junction, DNA synthesis using the intact strand as a template, branch migration and resolution. It is investigated that RecA/Rad51 family proteins play a central role. The breast cancer susceptibility protein Brca2 and the RecQ helicase BLM (Bloom syndrome mutated) are tumor suppressors that maintain genome integrity, at least in part, through HR.

Genes
- pnp (HZS52_02475): polyribonucleotide nucleotidyltransferase [K00962; EC 2.7.7.8]
- ruvC (HZS52_17000): crossover junction endodeoxyribonuclease RuvC [K01159; EC 3.1.21.10]
- dnaB (HZS52_13155): replicative DNA helicase [K02314; EC 5.6.2.3]
- HZS52_11265: DNA primase [K02316; EC 2.7.7.101]
- polA (HZS52_09860): DNA polymerase I [K02335; EC 2.7.7.7]
- dnaE (HZS52_01365): DNA polymerase III subunit alpha [K02337; EC 2.7.7.7]
- dnaN (HZS52_04365): DNA polymerase III subunit beta [K02338; EC 2.7.7.7]
- HZS52_01215: DNA polymerase III subunit chi [K02339; EC 2.7.7.7]
- HZS52_15430: DNA polymerase III subunit delta [K02340; EC 2.7.7.7]
- HZS52_18950: DNA polymerase III subunit delta' [K02341; EC 2.7.7.7]
- HZS52_10400: DNA polymerase III subunit epsilon [K02342; EC 2.7.7.7]
- HZS52_11355: 3'-5' exonuclease [K02342; EC 2.7.7.7]
- dnaQ (HZS52_16445): DNA polymerase III subunit epsilon [K02342; EC 2.7.7.7]
- HZS52_17845: DNA polymerase III subunit epsilon [K02342; EC 2.7.7.7]
- dnaX (HZS52_13915): DNA polymerase III subunit gamma/tau [K02343; EC 2.7.7.7]
- ssb (HZS52_03670): single-strand DNA-binding protein [K03111]
- ssb (HZS52_16520): single-strand DNA-binding protein [K03111]
- HZS52_18365: DNA topoisomerase III [K03169; EC 5.6.2.1]
- HZS52_11595: SMC family ATPase [K03546]
- HZS52_11590: exonuclease SbcCD subunit D [K03547]
- ruvA (HZS52_16995): holliday junction DNA helicase RuvA [K03550]
- ruvB (HZS52_16990): Holliday junction branch migration DNA helicase RuvB [K03551; EC 5.6.2.4]
- recA (HZS52_00335): recombination protein RecA [K03553]
- recD (HZS52_12840): exodeoxyribonuclease V subunit alpha [K03581; EC 3.1.11.5]
- recB (HZS52_12845): exodeoxyribonuclease V subunit beta [K03582; EC 3.1.11.5]
- recC (HZS52_12870): exodeoxyribonuclease V subunit gamma [K03583; EC 3.1.11.5]
- recO (HZS52_18765): DNA repair protein RecO (recombination protein O) [K03584]
- recF (HZS52_04360): DNA replication and repair protein RecF [K03629]
- recN (HZS52_02620): DNA repair protein RecN (Recombination protein N) [K03631]
- HZS52_01105: RecQ family ATP-dependent DNA helicase [K03654; EC 5.6.2.4]
- recQ (HZS52_08895): DNA helicase RecQ [K03654; EC 5.6.2.4]
- HZS52_01220: putative DNA binding domain-containing protein [K03655; EC 5.6.2.4]
- recG (HZS52_04900): ATP-dependent DNA helicase RecG [K03655; EC 5.6.2.4]
- uvrD (HZS52_05035): DNA helicase II [K03657; EC 5.6.2.4]
- HZS52_18930: ATP-dependent helicase [K03657; EC 5.6.2.4]
- HZS52_10195: primosomal protein N' [K04066; EC 5.6.2.4]
- recR (HZS52_13925): recombination protein RecR [K06187]
- HZS52_01640: DHH family phosphoesterase [K07462; EC 3.1.-.-]
